L-alanine degradation via dehydrogenase pathway in Mycobacterium rhizamassiliense

Class: Amino-acid degradation. Proteins placed by automatic annotation (unreviewed entries).

Sub-pathway: NH(3) and pyruvate from L-alanine
Step 1 of 1: alanine dehydrogenase (EC 1.4.1.1). Genes: MRAB57_5328 (A0A2U3P146)
  L-alanine + NAD(+) + H2O = pyruvate + NH4(+) + NADH + H(+) [RHEA:18405]
